TRNA-queuosine biosynthesis in Comamonas flocculans

Class: tRNA modification. Proteins placed by automatic annotation (unreviewed entries).

Member: preQ1 synthase (EC 1.7.1.13). Genes: queF (FOZ74_03645, A0A5B8RU05)
  7-aminomethyl-7-carbaguanine + 2 NADP(+) = 7-cyano-7-carbaguanine + 2 NADPH + 3 H(+) [RHEA:13409]
Member: tRNA-guanosine(34) preQ1 transglycosylase (EC 2.4.2.29). Genes: tgt (FOZ74_06095, A0A5B8RWM2)
  7-aminomethyl-7-carbaguanine + guanosine(34) in tRNA = 7-aminomethyl-7-carbaguanosine(34) in tRNA + guanine [RHEA:24104]
Member: S-adenosylmethionine:tRNA ribosyltransferase-isomerase (EC 2.4.99.17). Genes: queA (FOZ74_08810, A0A5B8RVH9)
  7-aminomethyl-7-carbaguanosine(34) in tRNA + S-adenosyl-L-methionine = epoxyqueuosine(34) in tRNA + adenine + L-methionine + 2 H(+) [RHEA:32155]
Member: epoxyqueuosine reductase (EC 1.17.99.6). Genes: queG (FOZ74_12350, A0A5B8S1P4)
  epoxyqueuosine(34) in tRNA + AH2 = queuosine(34) in tRNA + A + H2O [RHEA:32159]
